DTDP-L-rhamnose biosynthesis in Pricia antarctica

Class: Carbohydrate biosynthesis. Proteins placed by automatic annotation (unreviewed entries).

Member: dTDP-4-dehydrorhamnose 3,5-epimerase (EC 5.1.3.13). Genes: SAMN05421636_101509 (A0A1G6X1Y8)
  dTDP-4-dehydro-6-deoxy-alpha-D-glucose = dTDP-4-dehydro-beta-L-rhamnose [RHEA:16969]
Member: dTDP-4-dehydrorhamnose reductase (EC 1.1.1.133). Genes: SAMN05421636_101508 (A0A1G6X4A5), SAMN05421636_107296 (A0A1G7FVL3)
  dTDP-beta-L-rhamnose + NADP(+) = dTDP-4-dehydro-beta-L-rhamnose + NADPH + H(+) [RHEA:21796]
